D-ribose degradation in [Clostridium] symbiosum WAL-14163

Class: Carbohydrate metabolism. Proteins placed by automatic annotation (unreviewed entries).

Sub-pathway: D-ribose 5-phosphate from beta-D-ribopyranose
Step 2 of 2: ribokinase (EC 2.7.1.15). Genes: rbsK (HMPREF9474_00157, E7GGW4), rbsK (HMPREF9474_02840, E7GPH6), rbsK (HMPREF9474_02841, E7GPH7)
  D-ribose + ATP = D-ribose 5-phosphate + ADP + H(+) [RHEA:13697]
